phospholipid desaturation

Organism: Theobroma cacao
Source: CocoaCyc enzyme list, placed on PMN pathways by enzyme name (computationally predicted pathway/genome database)

Reaction steps:
1. 1-oleoyl-2-oleoyl-phosphatidylcholine + dioxygen + 2 ferrocytochrome b5 + 2 H+ => 1-linoleoyl-2-oleoyl-phosphatidylcholine + 2 H2O + 2 ferricytochrome b5 (EC 1.14.19.22; RXN-8320)
   no enzyme is linked to this step in the database
2. 1-linoleoyl-2-oleoyl-phosphatidylcholine + dioxygen + 2 ferrocytochrome b5 + 2 H+ => 1-α-linolenoyl-2-oleoyl-phosphatidylcholine + 2 H2O + 2 ferricytochrome b5 (EC 1.14.19.25; RXN-8321)
   no enzyme is linked to this step in the database
3. 1-α-linolenoyl-2-oleoyl-phosphatidylcholine + dioxygen + 2 ferrocytochrome b5 + 2 H+ => 1-α-linolenoyl-2-linoleoyl-phosphatidylcholine + 2 H2O + 2 ferricytochrome b5 (EC 1.14.19.22; RXN-8330)
   no enzyme is linked to this step in the database
4. 1-oleoyl-2-oleoyl-phosphatidylcholine + dioxygen + 2 ferrocytochrome b5 + 2 H+ => 1-oleoyl-2-linoleoyl-phosphatidylcholine + 2 H2O + 2 ferricytochrome b5 (EC 1.14.19.22; RXN-8327)
   no enzyme is linked to this step in the database
5. 1-oleoyl-2-linoleoyl-phosphatidylcholine + dioxygen + 2 ferrocytochrome b5 + 2 H+ => 1-linoleoyl-2-linoleoyl-phosphatidylcholine + 2 H2O + 2 ferricytochrome b5 (EC 1.14.19.22; RXN-8322)
   no enzyme is linked to this step in the database
6. 1-linoleoyl-2-linoleoyl-phosphatidylcholine + dioxygen + 2 ferrocytochrome b5 + 2 H+ => 1-α-linolenoyl-2-linoleoyl-phosphatidylcholine + 2 H2O + 2 ferricytochrome b5 (EC 1.14.19.25; RXN-8323)
   no enzyme is linked to this step in the database
7. 1-α-linolenoyl-2-linoleoyl-phosphatidylcholine + dioxygen + 2 ferrocytochrome b5 + 2 H+ => 1-α-linolenoyl-2-α-linolenoyl-phosphatidylcholine + 2 H2O + 2 ferricytochrome b5 (EC 1.14.19.25; RXN-8331)
   no enzyme is linked to this step in the database
   follows step 3
8. 1-oleoyl-2-linoleoyl-phosphatidylcholine + dioxygen + 2 ferrocytochrome b5 + 2 H+ => 1-oleoyl-2-α-linolenoyl-phosphatidylcholine + 2 H2O + 2 ferricytochrome b5 (EC 1.14.19.25; RXN-8326)
   no enzyme is linked to this step in the database
   follows step 4
9. 1-oleoyl-2-α-linolenoyl-phosphatidylcholine + dioxygen + 2 ferrocytochrome b5 + 2 H+ => 1-linoleoyl-2-α-linolenoyl-phosphatidylcholine + 2 H2O + 2 ferricytochrome b5 (EC 1.14.19.22; RXN-8324)
   no enzyme is linked to this step in the database
10. 1-linoleoyl-2-oleoyl-phosphatidylcholine + dioxygen + 2 ferrocytochrome b5 + 2 H+ => 1-linoleoyl-2-linoleoyl-phosphatidylcholine + 2 H2O + 2 ferricytochrome b5 (EC 1.14.19.22; RXN-8328)
   no enzyme is linked to this step in the database
   follows step 1
11. 1-linoleoyl-2-linoleoyl-phosphatidylcholine + dioxygen + 2 ferrocytochrome b5 + 2 H+ => 1-linoleoyl-2-α-linolenoyl-phosphatidylcholine + 2 H2O + 2 ferricytochrome b5 (EC 1.14.19.25; RXN-8329)
   no enzyme is linked to this step in the database
   follows step 5
12. 1-linoleoyl-2-α-linolenoyl-phosphatidylcholine + dioxygen + 2 ferrocytochrome b5 + 2 H+ => 1-α-linolenoyl-2-α-linolenoyl-phosphatidylcholine + 2 H2O + 2 ferricytochrome b5 (EC 1.14.19.25; RXN-8325)
   no enzyme is linked to this step in the database
   follows step 9
13. 1-oleoyl-2-palmitoyl-phosphatidylglycerol + dioxygen + 2 reduced ferredoxin [iron-sulfur] cluster + 2 H+ => 1-linoleoyl-2-palmitoyl-phosphatidylglycerol + 2 H2O + 2 oxidized ferredoxin [iron-sulfur] cluster (EC 1.14.19.23; RXN-8316)
   enzyme: 1-18:1-2-16:0-phosphatidylglycerol desaturase, encoded by Thecc.07G042800
14. 1-linoleoyl-2-palmitoyl-phosphatidylglycerol + dioxygen + 2 reduced ferredoxin [iron-sulfur] cluster + 2 H+ => 1-α-linolenoyl-2-palmitoyl-phosphatidylglycerol + 2 H2O + 2 oxidized ferredoxin [iron-sulfur] cluster (EC 1.14.19.35; RXN-8317)
   enzyme: 1-18:2-2-16:0-phosphatidylglycerol desaturase, encoded by Thecc.07G042800
15. 1-α-linolenoyl-2-palmitoyl-phosphatidylglycerol + dioxygen + 2 reduced ferredoxin [iron-sulfur] cluster + 2 H+ => 1-α-linolenoyl-2-(3E)-hexadecenoyl-phosphatidylglycerol + 2 H2O + 2 oxidized ferredoxin [iron-sulfur] cluster (EC 1.14.19.43; RXN-8319)
   enzyme: 1-18:3-2-16:0-phosphatidylglycerol desaturase, encoded by Thecc.07G042800
16. 1-oleoyl-2-palmitoyl-phosphatidylglycerol + dioxygen + 2 reduced ferredoxin [iron-sulfur] cluster + 2 H+ => 1-oleoyl-2-(3E)-hexadecenoyl-phosphatidylglycerol + 2 H2O + 2 oxidized ferredoxin [iron-sulfur] cluster (EC 1.14.19.43; RXN-1725)
   enzyme: 1-18:1-2-16:0-phosphatidylglycerol desaturase, encoded by Thecc.07G042800
17. 1-oleoyl-2-(3E)-hexadecenoyl-phosphatidylglycerol + dioxygen + 2 reduced ferredoxin [iron-sulfur] cluster + 2 H+ => 1-linoleoyl-2-(3E)-hexadecenoyl-phosphatidylglycerol + 2 H2O + 2 oxidized ferredoxin [iron-sulfur] cluster (EC 1.14.19.23; RXN-1726)
   no enzyme is linked to this step in the database
18. 1-linoleoyl-2-palmitoyl-phosphatidylglycerol + dioxygen + 2 reduced ferredoxin [iron-sulfur] cluster + 2 H+ => 1-linoleoyl-2-(3E)-hexadecenoyl-phosphatidylglycerol + 2 H2O + 2 oxidized ferredoxin [iron-sulfur] cluster (EC 1.14.19.43; RXN-8318)
   enzyme: 1-18:2-2-16:0-phosphatidylglycerol desaturase, encoded by Thecc.07G042800
   follows step 13
19. 1-linoleoyl-2-(3E)-hexadecenoyl-phosphatidylglycerol + dioxygen + 2 reduced ferredoxin [iron-sulfur] cluster + 2 H+ => 1-α-linolenoyl-2-(3E)-hexadecenoyl-phosphatidylglycerol + 2 H2O + 2 oxidized ferredoxin [iron-sulfur] cluster (EC 1.14.19.35; RXN-1727)
   no enzyme is linked to this step in the database
   follows step 17
20. 1-palmitoyl-2-oleoyl-phosphatidylcholine + dioxygen + 2 ferrocytochrome b5 + 2 H+ => 1-palmitoyl-2-linoleoyl-phosphatidylcholine + 2 H2O + 2 ferricytochrome b5 (EC 1.14.19.22; RXN-8360)
   no enzyme is linked to this step in the database
21. 1-palmitoyl-2-linoleoyl-phosphatidylcholine + dioxygen + 2 ferrocytochrome b5 + 2 H+ => 1-palmitoyl-2-α-linolenoyl-phosphatidylcholine + 2 H2O + 2 ferricytochrome b5 (EC 1.14.19.25; RXN-8361)
   no enzyme is linked to this step in the database

Genes (1): Thecc.07G042800

Identifier: PWY-762
Synonyms: fatty acid desaturation; polyunsaturated phospholipid biosynthesis
Pathway class: Phospholipid Biosynthesis
Evidence in the reference record: experimental
References: PMID 10677432

Summary (from the reference record of this pathway):
Fatty acids constitute a major component of plant membranes in the form of glycerolipids, mainly phosphoglycerolipids and glycosylglycerolipids. The majority of them have C16 or C18 carbon chains and are attached to the sn-1 and sn-2 positions of the glycerol backbone. In Arabidopsis, the major fatty acids are C16:0, C16:1, C16:2, C16:3, C18:1, C18:2, and C18:3. Unsaturated fatty acids are significant to membrane functions such as photosynthesis and cold tolerance. C16:3 and C18:3 together make up more than 90% of the fatty acid content of monogalactosyldiacylglycerol (MGDG), a major glycosylglycerolipid of leaf chloroplast membranes. C18:1 is desaturated from C18:0 in the form of stearoyl-ACP (oleate biosynthesis I (plants)) and is subsequently incorporated into glycerolipids. The rest of the unsaturated fatty acids, C16:1, C16:2, C16:3, C18:2 and C18:3, on the other hand, are desaturated from C16:0 or C18:1 after C16:0 and C18:1 are incorporated into glycerolipids. These latter desaturation processes are catalyzed by membrane-bound fatty acid desaturases, and occur in chloroplasts and ER. Fatty acid desaturation is best studied in Arabidopsis using desaturase mutants. The desaturation of phosphatidylglycerol occurs in the chloroplast, and the desaturation of phosphatidylcholine occurs in the ER. Note that desaturation occurs on both sn-1 and sn-2 acyl chains, and that the order of the desaturation steps on one chain versus the other is not known. Here, all the possible steps are presented.
